L-serine biosynthesis in Nesterenkonia natronophila

Class: Amino-acid biosynthesis. Proteins placed by automatic annotation (unreviewed entries).

Sub-pathway: L-serine from 3-phospho-D-glycerate
Step 1 of 3: phosphoglycerate dehydrogenase (EC 1.1.1.95); 2-oxoglutarate reductase (EC 1.1.1.399). Genes: D3250_04945 (A0A3A4F9S1)
  (2R)-3-phosphoglycerate + NAD(+) = 3-phosphooxypyruvate + NADH + H(+) [RHEA:12641]
  (R)-2-hydroxyglutarate + NAD(+) = 2-oxoglutarate + NADH + H(+) [RHEA:49612]
Step 2 of 3: phosphoserine transaminase (EC 2.6.1.52). Genes: D3250_05195 (A0A3A4F099)
  O-phospho-L-serine + 2-oxoglutarate = 3-phosphooxypyruvate + L-glutamate [RHEA:14329]
  4-(phosphooxy)-L-threonine + 2-oxoglutarate = (R)-3-hydroxy-2-oxo-4-phosphooxybutanoate + L-glutamate [RHEA:16573]
Step 3 of 3: phosphoserine phosphatase (EC 3.1.3.3). Genes: serB (D3250_10970, A0A3A4FZF9)
  O-phospho-D-serine + H2O = D-serine + phosphate [RHEA:24873]
  O-phospho-L-serine + H2O = L-serine + phosphate [RHEA:21208]
